Organism: Mycolicibacterium sarraceniae. Proteins placed by automatic annotation (unreviewed entries).

Sub-pathway: GMP from XMP (L-Gln route)
Step 1 of 1: GMP synthase (glutamine-hydrolyzing) (EC 6.3.5.2). Genes: guaA (MSAR_05650, A0A7I7SMJ5)
  XMP + L-glutamine + ATP + H2O = GMP + L-glutamate + AMP + diphosphate + 2 H(+) [RHEA:11680]

Pathway: GMP biosynthesis (purine metabolism) in Mycolicibacterium sarraceniae.
